One subsystem of AGORA2 Lachnospiraceae nov ERR2221148, a genome-scale metabolic model of Lachnospiraceae nov ERR2221148, version 2.01: 24 reactions and 14 genes.
Reactions are grouped by the subsystem they have in other AGORA2 strains.

1. (R)-2,3-Dihydroxy-3-methylpentanoate:NADP+ oxidoreductase, EC 1.1.1.86
   (R)-2,3-Dihydroxy-3-methylpentanoate + NADP+ <-> (R)-3-Hydroxy-3-methyl-2-oxopentanoate + H+ + NADPH  (cytoplasm)
   Genes: ERR2221148.contigs.RAST.CDS.1548

2. (S)-2-Aceto-2-hydroxybutanoate isomerase, EC 1.1.1.86, 5.4.99.3
   (S)-2-Aceto-2-hydroxybutanoate <-> (R)-3-Hydroxy-3-methyl-2-oxopentanoate  (cytoplasm)
   Genes: ERR2221148.contigs.RAST.CDS.1548

3. 3-methylbutanoyl-CoA:enzyme N6-(dihydrolipoyl)lysine, EC 2.3.1.168
   dihydrolipoamide + Isovaleryl-CoA <-> S-(2-Methylbutanoyl)-dihydrolipoamide + CoA  (cytoplasm)
   Genes: ERR2221148.contigs.RAST.CDS.1862

4. (S)-2-methylbutanoyl-CoA:enzyme N6-(dihydrolipoyl)lysine S-(2-methylbutanoyl)transferase, EC 2.3.1.168
   2-methylbutanoyl-CoA(4-) + dihydrolipoamide <-> S-(2-Methylbutanoyl)-dihydrolipoamide + CoA  (cytoplasm)
   Genes: ERR2221148.contigs.RAST.CDS.1862

5. acyl-CoA dehydrogenase (Isobutiryl-CoA), EC 1.3.8.1
   2 isobutyryl-CoA(4-) + O2 -> 2 2-Methylprop-2-enoyl-CoA + 2 H2O  (cytoplasm)
   Genes: ERR2221148.contigs.RAST.CDS.43 or ERR2221148.contigs.RAST.CDS.7

6. dihydroxy-acid dehydratase (2,3-dihydroxy-3-methylbutanoate), EC 4.2.1.9
   (R)-2,3-Dihydroxy-3-methylbutanoate -> 3-methyl-2-oxobutanoate + H2O  (cytoplasm)
   Genes: ERR2221148.contigs.RAST.CDS.1549 or ERR2221148.contigs.RAST.CDS.1177

7. 3-methyl-2-oxobutanoate synthase, EC 2.3.3.13, 4.1.3.12
   3-Carboxy-3-hydroxy-4-methylpentanoate + CoA + H+ <-> 3-methyl-2-oxobutanoate + Acetyl-CoA + H2O  (cytoplasm)
   Genes: ERR2221148.contigs.RAST.CDS.1544

8. Valine dehydrogenase (NAD+), EC 1.4.1.23
   H2O + NAD+ + L-valine <-> 3-methyl-2-oxobutanoate + H+ + NADH + Ammonium  (cytoplasm)
   Genes: ERR2221148.contigs.RAST.CDS.2146

9. Dihydroxy-acid dehydratase (2,3-dihydroxy-3-methylpentanoate), EC 4.2.1.9
   (R)-2,3-Dihydroxy-3-methylpentanoate -> 3-methyl-2-oxopentanoate + H2O  (cytoplasm)
   Genes: ERR2221148.contigs.RAST.CDS.1177 or ERR2221148.contigs.RAST.CDS.1549

10. ile-L[c]:nad[c]+ oxidoreductase(deaminating), EC 1.4.1.9
   H2O + L-isoleucine + NAD+ <-> 3-methyl-2-oxopentanoate + H+ + NADH + Ammonium  (cytoplasm)
   Genes: ERR2221148.contigs.RAST.CDS.2146

11. 2-oxoisovalerate dehydrogenase (acylating; 3-methyl-2-oxopentanoate), EC 1.2.1.25
   3-methyl-2-oxopentanoate + CoA + NAD+ -> 2-methylbutanoyl-CoA(4-) + CO2 + NADH  (cytoplasm)

12. (S)-2-methylbutanoyl-CoA:oxygen 2,3-oxidoreductase, EC 1.3.8.1
   2 2-methylbutanoyl-CoA(4-) + O2 -> 2 2-methylcrotonoyl-CoA(4-) + 2 H2O  (cytoplasm)
   Genes: ERR2221148.contigs.RAST.CDS.7 or ERR2221148.contigs.RAST.CDS.43

13. 2-methylpropanoyl-coa[c]:enzyme N6-(dihydrolipoyl)lysine, EC 2.3.1.168
   dihydrolipoamide + isobutyryl-CoA(4-) <-> S-(2-Methylpropanoyl)-dihydrolipoamide + CoA  (cytoplasm)
   Genes: ERR2221148.contigs.RAST.CDS.1862

14. 3-isopropylmalate dehydrogenase (EC 1.1.1.85)
   3-Carboxy-2-hydroxy-4-methylpentanoate + NAD+ <-> 3-Carboxy-4-methyl-2-oxopentanoate + H+ + NADH  (cytoplasm)
   Genes: ERR2221148.contigs.RAST.CDS.1541

15. 3-isopropylmalate dehydratase, EC 4.2.1.33
   3-Carboxy-2-hydroxy-4-methylpentanoate <-> 2-Isopropylmaleate + H2O  (cytoplasm)
   Genes: ERR2221148.contigs.RAST.CDS.1542 or ERR2221148.contigs.RAST.CDS.1543 or (ERR2221148.contigs.RAST.CDS.1543 and ERR2221148.contigs.RAST.CDS.1542)

16. 2-isopropylmalate hydratase, EC 4.2.1.33
   2-Isopropylmaleate + H2O <-> 3-Carboxy-3-hydroxy-4-methylpentanoate  (cytoplasm)
   Genes: ERR2221148.contigs.RAST.CDS.1542 or ERR2221148.contigs.RAST.CDS.1543 or (ERR2221148.contigs.RAST.CDS.1542 and ERR2221148.contigs.RAST.CDS.1543)

17. ketol-acid reductoisomerase (2,3-dihydroxy-3-methylbutanoate), EC 1.1.1.86
   (R)-2,3-Dihydroxy-3-methylbutanoate + NADP+ <-> (S)-2-Acetolactate + H+ + NADPH  (cytoplasm)
   Genes: ERR2221148.contigs.RAST.CDS.1548

18. 2-Acetolactate pyruvate-lyase (carboxylating), EC 2.2.1.6
   (S)-2-Acetolactate + Thiamine diphosphate <-> Hydroxy ethyl Thiamin diphosphate + Pyruvate  (cytoplasm)
   Genes: ERR2221148.contigs.RAST.CDS.1546 and ERR2221148.contigs.RAST.CDS.1547

19. (S)-2-Aceto-2-hydroxybutanoate pyruvate-lyase (carboxylating), EC 2.2.1.6
   2-Oxobutanoate + Hydroxy ethyl Thiamin diphosphate <-> (S)-2-Aceto-2-hydroxybutanoate + Thiamine diphosphate  (cytoplasm)
   Genes: ERR2221148.contigs.RAST.CDS.1547 and ERR2221148.contigs.RAST.CDS.1546

20. pyruvatethiamin diphosphate acetaldehydetransferase, EC 2.2.1.6
   H+ + Pyruvate + Thiamine diphosphate -> CO2 + Hydroxy ethyl Thiamin diphosphate  (cytoplasm)
   Genes: (ERR2221148.contigs.RAST.CDS.1547 and ERR2221148.contigs.RAST.CDS.1546) or (unknown gene and ERR2221148.contigs.RAST.CDS.1861)

21. Lipoamide synthase, EC 1.2.4.1
   S-Acetyldihydrolipoamide + Thiamine diphosphate -> Hydroxy ethyl Thiamin diphosphate + lipoamide  (cytoplasm)
   Genes: ERR2221148.contigs.RAST.CDS.1861 and unknown gene

22. (S)-2-Acetolactate isomerase, EC 5.4.99.3, 1.1.1.86
   (S)-2-Acetolactate <-> 2-Oxo-3-hydroxyisovalerate  (cytoplasm)
   Genes: ERR2221148.contigs.RAST.CDS.1548

23. ketol-acid reductoisomerase (2,3-dihydroxy-3-methylbutanoate), EC 1.1.1.86
   (R)-2,3-Dihydroxy-3-methylbutanoate + NADP+ <-> 2-Oxo-3-hydroxyisovalerate + H+ + NADPH  (cytoplasm)
   Genes: ERR2221148.contigs.RAST.CDS.1548

24. L-leucine:NAD+ oxidoreductase(deaminating), EC 1.4.1.9
   H2O + L-leucine + NAD+ <-> 4-methyl-2-oxopentanoate + H+ + NADH + Ammonium  (cytoplasm)
   Genes: ERR2221148.contigs.RAST.CDS.2146

Genes: ERR2221148.contigs.RAST.CDS.1548, ERR2221148.contigs.RAST.CDS.1862, ERR2221148.contigs.RAST.CDS.1544, ERR2221148.contigs.RAST.CDS.1547, ERR2221148.contigs.RAST.CDS.1546, ERR2221148.contigs.RAST.CDS.1861, ERR2221148.contigs.RAST.CDS.7, ERR2221148.contigs.RAST.CDS.43, ERR2221148.contigs.RAST.CDS.1549, ERR2221148.contigs.RAST.CDS.1177, ERR2221148.contigs.RAST.CDS.1541, ERR2221148.contigs.RAST.CDS.1542, ERR2221148.contigs.RAST.CDS.1543, ERR2221148.contigs.RAST.CDS.2146

Subsystem: Valine, leucine, and isoleucine metabolism